Isopentenyl diphosphate biosynthesis via DXP pathway in Actinoplanes utahensis

Class: Isoprenoid biosynthesis. Proteins placed by automatic annotation (unreviewed entries).

Sub-pathway: isopentenyl diphosphate from 1-deoxy-D-xylulose 5-phosphate
Step 1 of 6: 1-deoxy-D-xylulose-5-phosphate reductoisomerase (EC 1.1.1.267). Genes: dxr (MB27_36675, A0A0A6UB15)
  2-C-methyl-D-erythritol 4-phosphate + NADP(+) = 1-deoxy-D-xylulose 5-phosphate + NADPH + H(+) [RHEA:13717]
Step 2 of 6: 2-C-methyl-D-erythritol 4-phosphate cytidylyltransferase (EC 2.7.7.60). Genes: ispD (MB27_38990, A0A0A6U9V9)
  2-C-methyl-D-erythritol 4-phosphate + CTP + H(+) = 4-CDP-2-C-methyl-D-erythritol + diphosphate [RHEA:13429]
Step 3 of 6: 4-(cytidine 5'-diphospho)-2-C-methyl-D-erythritol kinase (EC 2.7.1.148). Genes: ispE (MB27_40160, A0A0A6U9A0)
  4-CDP-2-C-methyl-D-erythritol + ATP = 4-CDP-2-C-methyl-D-erythritol 2-phosphate + ADP + H(+) [RHEA:18437]
Step 4 of 6: 2-C-methyl-D-erythritol 2,4-cyclodiphosphate synthase (EC 4.6.1.12). Genes: ispF (MB27_38995, A0A0A6UBK7)
  4-CDP-2-C-methyl-D-erythritol 2-phosphate = 2-C-methyl-D-erythritol 2,4-cyclic diphosphate + CMP [RHEA:23864]
Step 5 of 6: (E)-4-hydroxy-3-methylbut-2-enyl-diphosphate synthase (flavodoxin) (EC 1.17.7.3). Genes: ispG (MB27_36665, A0A0A6UAU2)
  (2E)-4-hydroxy-3-methylbut-2-enyl diphosphate + oxidized [flavodoxin] + H2O + 2 H(+) = 2-C-methyl-D-erythritol 2,4-cyclic diphosphate + reduced [flavodoxin] [RHEA:43604]
Step 6 of 6: 4-hydroxy-3-methylbut-2-enyl diphosphate reductase (EC 1.17.7.4). Genes: ispH (MB27_40590, A0A0A6U9Z5)
  dimethylallyl diphosphate + 2 oxidized [2Fe-2S]-[ferredoxin] + H2O = (2E)-4-hydroxy-3-methylbut-2-enyl diphosphate + 2 reduced [2Fe-2S]-[ferredoxin] + 2 H(+) [RHEA:24825]
  isopentenyl diphosphate + 2 oxidized [2Fe-2S]-[ferredoxin] + H2O = (2E)-4-hydroxy-3-methylbut-2-enyl diphosphate + 2 reduced [2Fe-2S]-[ferredoxin] + 2 H(+) [RHEA:24488]
